Organism: Saccharum spontaneum
Source: MapMan bin assignment (PLAZA 5.0)

Genes assigned to this bin (8):
Sspon.01G0006180-1P, Sspon.04G0010380-3C, Sspon.01G0045710-1B, Sspon.01G0006170-2B, Sspon.01G0006180-3D, Sspon.01G0006180-2P, Sspon.01G0006180-1A, Sspon.01G0006180-2B

MapMan bin: Protein translocation > endoplasmic reticulum > co-translational insertion system > Sec61 subcomplex > subunit alpha
Identifier: 23.3.1.3.1
Parent bin: Protein translocation > endoplasmic reticulum > co-translational insertion system > Sec61 subcomplex
